Cell wall organisation > hemicellulose > xylan > biosynthesis
Durio zibethinus, MapMan bin assignment (PLAZA 5.0)

Identifier: 21.2.2.1
Parent bin: Cell wall organisation > hemicellulose > xylan
Child terms with annotated genes: Cell wall organisation > hemicellulose > xylan > biosynthesis > galacturonosyltransferase (17); Cell wall organisation > hemicellulose > xylan > biosynthesis > glucuronosyltransferase activities (9); Cell wall organisation > hemicellulose > xylan > biosynthesis > xylosyltransferase activities (14)

Cell wall organisation > hemicellulose > xylan > biosynthesis > galacturonosyltransferase (17):
- Duzib211G0246
- Duzib168G1421
- Duzib138G1915
- Duzib133G1393
- Duzib248G0720
- Duzib268G1888
- Duzib187G1953
- Duzib212G1005
- Duzib264G0792
- Duzib116G0630
- Duzib138G0980
- Duzib151G0826
- Duzib150G1509
- Duzib251G0720
- Duzib093G1720
- Duzib147G1592
- Duzib264G0867

Cell wall organisation > hemicellulose > xylan > biosynthesis > glucuronosyltransferase activities (9):
Duzib041G0531, Duzib041G0532, Duzib093G1619, Duzib106G0701, Duzib116G0745, Duzib128G1729, Duzib168G0401, Duzib170G0158, Duzib187G0361

Cell wall organisation > hemicellulose > xylan > biosynthesis > xylosyltransferase activities (14):
Duzib068G1003, Duzib168G1755, Duzib116G0080, Duzib093G1288, Duzib187G0504, Duzib205G0312, Duzib147G0315, Duzib128G0089, Duzib084G0835, Duzib093G0951, Duzib052G1240, Duzib264G1059, Duzib187G0193, Duzib132G0090
